Organism: Rattus norvegicus (translated from human by orthology)
Evidence: text mining, prediction, high-throughput screens or automatic expansion of pathway diagrams; not curated as such by hand

Text-mined or predicted regulation:
- Transcription factors without a cited paper, each regulates transcription of [this gene product]: A0A8I5ZMQ8, A6IHU9, Egr1, Ets1, Runx1, Tal1, Tfap2c [PAZAR, DoRothEA confidence D]; A0A8I6AKC1 [ARACNe-GTEx, ReMap, DoRothEA confidence C]; A6HID6, A6JXS1, Arnt, Batf, Cebpb, Elf3, Foxm1, Gata2, Grhl2, Gtf2b, Mef2a, Meis1, Nfic, Nme2, Nr4a1, Pax8, Pou4f2, Tcf7, Terf1, Terf2 [ReMap, DoRothEA confidence D]; Esr1, Foxa1, Gata3 [PAZAR, ReMap, DoRothEA confidence B]; Pax5 [ENCODE-proximal]; Spi1 [ENCODE-proximal, PAZAR, DoRothEA confidence D]

Target: Bank1
Identifier: A0A8I6AIR4